Pathway: Steroid biosynthesis - Pyrgilauda ruficollis (rufous-necked snowfinch)
KEGG pathway pruf00100
Organism: Pyrgilauda ruficollis (rufous-necked snowfinch) (Eukaryotes > Animals > Birds > Passeriformes)
Derived from the reference map by orthology, which does not show that the pathway is active here.
Class: Metabolism > Lipid metabolism

Cholesterol biosynthesis, FPP => cholesterol (module M00101, complete in this genome):
(1) trans,trans-Farnesyl diphosphate => Presqualene diphosphate. 2 trans,trans-Farnesyl diphosphate <=> Diphosphate + Presqualene diphosphate (R00702, EC 2.5.1.21). Catalysed by farnesyl-diphosphate farnesyltransferase: FDFT1 (121360818).
(2) Presqualene diphosphate => Squalene. Presqualene diphosphate + NADPH + H+ <=> Diphosphate + Squalene + NADP+ (R02872, EC 2.5.1.21). Catalysed by farnesyl-diphosphate farnesyltransferase: FDFT1.
(3) Squalene => (S)-2,3-Epoxysqualene. Squalene + Oxygen + [Reduced NADPH---hemoprotein reductase] <=> (S)-2,3-Epoxysqualene + [Oxidized NADPH---hemoprotein reductase] + H2O (R02874, EC 1.14.14.17). Catalysed by squalene monooxygenase: SQLE (121349874).
(4) (S)-2,3-Epoxysqualene <=> Lanosterol (R03199, EC 5.4.99.7). Catalysed by lanosterol synthase: LSS (121364442).
(5) Lanosterol => 4,4-Dimethyl-5alpha-cholesta-8,14,24-trien-3beta-ol. Lanosterol + 3 [Reduced NADPH---hemoprotein reductase] + 3 Oxygen <=> 4,4-Dimethyl-5alpha-cholesta-8,14,24-trien-3beta-ol + Formate + 3 [Oxidized NADPH---hemoprotein reductase] + 4 H2O (R05640, EC 1.14.14.154). Catalysed by sterol 14alpha-demethylase: 121353175.
(6) 4,4-Dimethyl-5alpha-cholesta-8,14,24-trien-3beta-ol => 14-Demethyllanosterol. 14-Demethyllanosterol + NADP+ <=> 4,4-Dimethyl-5alpha-cholesta-8,14,24-trien-3beta-ol + NADPH + H+ (R05639, EC 1.3.1.70). Catalysed by Delta14-sterol reductase (lamin-B receptor): LBR (121357043).
(7) 14-Demethyllanosterol => 4alpha-Methylzymosterol-4-carboxylate. 14-Demethyllanosterol + 6 Ferrocytochrome b5 + 3 Oxygen + 6 H+ <=> 4alpha-Methylzymosterol-4-carboxylate + 6 Ferricytochrome b5 + 4 H2O (R07509, EC 1.14.18.9). Catalysed by methylsterol monooxygenase: MSMO1 (121360311).
(8) 4alpha-Methylzymosterol-4-carboxylate => 3-Keto-4-methylzymosterol. 4alpha-Methylzymosterol-4-carboxylate + NADP+ <=> 3-Keto-4-methylzymosterol + NADPH + H+ + CO2 (R07494, EC 1.1.1.170). Catalysed by sterol-4alpha-carboxylate 3-dehydrogenase (decarboxylating): NSDHL (121362827).
(9) 3-Keto-4-methylzymosterol => 4alpha-Methylzymosterol. 3-Keto-4-methylzymosterol + NADPH + H+ <=> 4alpha-Methylzymosterol + NADP+ (R07495, EC 1.1.1.270). Catalysed by 17beta-estradiol 17-dehydrogenase / 3beta-hydroxysteroid 3-dehydrogenase: HSD17B7 (121359833).
(10) 4alpha-Methylzymosterol => 4alpha-Carboxy-5alpha-cholesta-8,24-dien-3beta-ol. 4alpha-Methylzymosterol + 6 Ferrocytochrome b5 + 3 Oxygen + 6 H+ <=> 4alpha-Carboxy-5alpha-cholesta-8,24-dien-3beta-ol + 6 Ferricytochrome b5 + 4 H2O (R12403, EC 1.14.18.9). Catalysed by methylsterol monooxygenase: MSMO1.
(11) 4alpha-Carboxy-5alpha-cholesta-8,24-dien-3beta-ol => Zymosterone. 4alpha-Carboxy-5alpha-cholesta-8,24-dien-3beta-ol + NADP+ <=> Zymosterone + NADPH + H+ + CO2 (R12404, EC 1.1.1.170). Catalysed by sterol-4alpha-carboxylate 3-dehydrogenase (decarboxylating): NSDHL.
(12) Zymosterone => Zymosterol. Zymosterone + NADPH + H+ <=> Zymosterol + NADP+ (R12405, EC 1.1.1.270). Catalysed by 17beta-estradiol 17-dehydrogenase / 3beta-hydroxysteroid 3-dehydrogenase: HSD17B7.
(13) Zymosterol <=> 5alpha-Cholest-8-en-3beta-ol. Zymosterol + NADPH + H+ <=> 5alpha-Cholest-8-en-3beta-ol + NADP+ (R07498, EC 1.3.1.72). Catalysed by Delta24-sterol reductase: DHCR24 (121362175).
(14) 5alpha-Cholest-8-en-3beta-ol => Lathosterol. Lathosterol <=> 5alpha-Cholest-8-en-3beta-ol (R03353, EC 5.3.3.5). Catalysed by cholestenol Delta-isomerase: EBP (121355810).
(15) Lathosterol => 7-Dehydrocholesterol. Lathosterol + 2 Ferrocytochrome b5 + Oxygen + 2 H+ <=> 7-Dehydrocholesterol + 2 Ferricytochrome b5 + 2 H2O (R07215, EC 1.14.19.20). Catalysed by Delta7-sterol 5-desaturase: SC5D (121360638).
(16) 7-Dehydrocholesterol => Cholesterol. Cholesterol + NAD+ <=> 7-Dehydrocholesterol + NADH + H+ (R01451, EC 1.3.1.21). Catalysed by 7-dehydrocholesterol reductase: DHCR7 (121349104). Alternatively: Cholesterol + NADP+ <=> 7-Dehydrocholesterol + NADPH + H+ (R01456, EC 1.3.1.21). Catalysed by 7-dehydrocholesterol reductase: DHCR7.

Cholecalciferol biosynthesis (module M00103, complete in this genome):
(1) 7-Dehydrocholesterol => Vitamin D3. 7-Dehydrocholesterol + hn <=> Vitamin D3 (R03311). Non-enzymatic.
(2) Vitamin D3 => Calcidiol. Calcidiol + [Oxidized NADPH---hemoprotein reductase] + H2O <=> Vitamin D3 + [Reduced NADPH---hemoprotein reductase] + Oxygen (R03611, EC 1.14.14.24). Catalysed by vitamin D 25-hydroxylase: 121360922.
(3) Calcidiol => Calcitriol. Calcidiol + 2 Reduced adrenal ferredoxin + 2 H+ + Oxygen <=> Calcitriol + Oxidized adrenal ferredoxin + H2O (R03610, EC 1.14.15.18). Catalysed by calcidiol 1-monooxygenase (25-hydroxyvitamin D3 1alpha-hydroxylase): 121356351.

Further reactions:
  Obtusifoliol => 4alpha-Methyl-5alpha-ergosta-8,14,24(28)-trien-3beta-ol. Obtusifoliol + 3 [Reduced NADPH---hemoprotein reductase] + 3 Oxygen <=> 4alpha-Methyl-5alpha-ergosta-8,14,24(28)-trien-3beta-ol + Formate + 3 [Oxidized NADPH---hemoprotein reductase] + 4 H2O (R05731, EC 1.14.14.154). Catalysed by sterol 14alpha-demethylase: 121353175.
  4alpha-Methylfecosterol <=> 24-Methylenelophenol (R07484, EC 5.3.3.5). Catalysed by cholestenol Delta-isomerase: EBP.
  Delta7-Avenasterol => 5-Dehydroavenasterol. Delta7-Avenasterol + 2 Ferrocytochrome b5 + Oxygen + 2 H+ <=> 5-Dehydroavenasterol + 2 Ferricytochrome b5 + 2 H2O (R07486, EC 1.14.19.20). Catalysed by Delta7-sterol 5-desaturase: SC5D.
  5-Dehydroavenasterol <=> Isofucosterol (R07487, EC 1.3.1.21). Catalysed by 7-dehydrocholesterol reductase: DHCR7.
  Isofucosterol => beta-Sitosterol. Isofucosterol + NADPH + H+ <=> beta-Sitosterol + NADP+ (R07488, EC 1.3.1.-). Catalysed by Delta24-sterol reductase: DHCR24.
  Episterol => 5-Dehydroepisterol. Episterol + 2 Ferrocytochrome b5 + Oxygen + 2 H+ <=> 5-Dehydroepisterol + 2 Ferricytochrome b5 + 2 H2O (R07491, EC 1.14.19.20). Catalysed by Delta7-sterol 5-desaturase: SC5D.
  5-Dehydroepisterol <=> 24-Methylenecholesterol (R07492, EC 1.3.1.21). Catalysed by 7-dehydrocholesterol reductase: DHCR7.
  24-Methylenecholesterol => Campesterol. 24-Methylenecholesterol + NADPH + H+ <=> Campesterol + NADP+ (R07493, EC 1.3.1.-). Catalysed by Delta24-sterol reductase: DHCR24.
  Episterol => 5,7,24(28)-Ergostatrienol. Episterol + 2 Ferrocytochrome b5 + Oxygen + 2 H+ <=> 5,7,24(28)-Ergostatrienol + 2 Ferricytochrome b5 + 2 H2O (R07505). Catalysed by Delta7-sterol 5-desaturase: SC5D.
  24-Methylenecholesterol => 24-epi-Campesterol. 24-Methylenecholesterol + NADPH + H+ <=> 24-epi-Campesterol + NADP+ (R11096, EC 1.3.1.-). Catalysed by Delta24-sterol reductase: DHCR24.
  Lanosterol <=> 24,25-Dihydrolanosterol. Lanosterol + NADPH + H+ <=> 24,25-Dihydrolanosterol + NADP+ (R03689, EC 1.3.1.72). Catalysed by Delta24-sterol reductase: DHCR24.
  Lanosterol => 4,4-Dimethyl-5alpha-cholesta-8,14,24-trien-3beta-ol. Lanosterol + 6 Reduced ferredoxin + 6 H+ + 3 Oxygen <=> 4,4-Dimethyl-5alpha-cholesta-8,14,24-trien-3beta-ol + Formate + 6 Oxidized ferredoxin + 4 H2O (R12323, EC 1.14.15.36). Catalysed by sterol 14alpha-demethylase: 121353175.
  14-Demethyllanosterol <=> 4,4-Dimethyl-5alpha-cholesta-8-en-3beta-ol. 14-Demethyllanosterol + NADPH + H+ <=> 4,4-Dimethyl-5alpha-cholesta-8-en-3beta-ol + NADP+ (R07499, EC 1.3.1.72). Catalysed by Delta24-sterol reductase: DHCR24.
  Zymosterol <=> 5alpha-Cholesta-7,24-dien-3beta-ol (R04804, EC 5.3.3.5). Catalysed by cholestenol Delta-isomerase: EBP.
  7-Dehydrodesmosterol <=> 7-Dehydrocholesterol. 7-Dehydrodesmosterol + NADPH + H+ <=> 7-Dehydrocholesterol + NADP+ (R07507, EC 1.3.1.72). Catalysed by Delta24-sterol reductase: DHCR24.
  Lathosterol <=> 5alpha-Cholesta-7,24-dien-3beta-ol. Lathosterol + NADP+ <=> 5alpha-Cholesta-7,24-dien-3beta-ol + NADPH + H+ (R05703, EC 1.3.1.72). Catalysed by Delta24-sterol reductase: DHCR24.
  Cholesterol <=> Desmosterol. Cholesterol + NADP+ <=> Desmosterol + H+ + NADPH (R01457, EC 1.3.1.72). Catalysed by Delta24-sterol reductase: DHCR24.
  Cholesterol <=> Cholesterol ester. Acyl-CoA + Cholesterol <=> CoA + Cholesterol ester (R01461, EC 2.3.1.26). Catalysed by sterol O-acyltransferase: SOAT1 (121359796).
  Cholesterol ester => Cholesterol. Cholesterol ester + H2O <=> Cholesterol + Fatty acid (R01462, EC 3.1.1.13). Catalysed by lysosomal acid lipase/cholesteryl ester hydrolase: LIPA (121350148), 121350160, 121358257; bile salt-stimulated lipase: 121357677, 121362458.
  Calcidiol => Secalciferol. Calcidiol + 2 Reduced adrenal ferredoxin + 2 H+ + Oxygen <=> Secalciferol + 2 Oxidized adrenal ferredoxin + H2O (R09516, EC 1.14.15.16). Catalysed by vitamin D3 24-hydroxylase: 121359459.
  Calcitriol => Calcitetrol. Calcitriol + 2 Reduced adrenal ferredoxin + 2 H+ + Oxygen <=> Calcitetrol + 2 Oxidized adrenal ferredoxin + H2O (R09515, EC 1.14.15.16). Catalysed by vitamin D3 24-hydroxylase: 121359459.

Compounds on the reference map, across all species:
Cholesterol; trans,trans-Farnesyl diphosphate; Squalene; (S)-2,3-Epoxysqualene; 7-Dehydrocholesterol; Lathosterol; Calcidiol; Calcitriol; Ergosterol; Lanosterol; beta-Sitosterol; Campesterol; Desmosterol; Cycloartenol; Obtusifoliol; Cycloeucalenol; Cholesterol ester; Presqualene diphosphate; 5alpha-Cholest-8-en-3beta-ol; Fecosterol; 4alpha-Methylzymosterol; 7-Dehydrodesmosterol; 14-Demethyllanosterol; 24,25-Dihydrolanosterol; Zymosterol; 5alpha-Cholesta-7,24-dien-3beta-ol; Ergosta-5,7,22,24(28)-tetraen-3beta-ol; Vitamin D2; Stigmasterol; Vitamin D3; Secalciferol; Brassicasterol; Isofucosterol; 24-Methylidenecycloartanol; 4,4-Dimethyl-5alpha-cholesta-8,14,24-trien-3beta-ol; 4alpha-Methyl-5alpha-ergosta-8,14,24(28)-trien-3beta-ol; 24-Methylenelophenol; 24-Ethylidenelophenol; 4alpha-Methylfecosterol; Episterol; 5-Dehydroepisterol; 24-Methylenecholesterol; Delta7-Avenasterol; 5-Dehydroavenasterol; 4alpha-Methylzymosterol-4-carboxylate; 3-Keto-4-methylzymosterol; 4,4-Dimethyl-5alpha-cholesta-8-en-3beta-ol; Calcitetrol; 24-epi-Campesterol; 4alpha-Carboxy-5alpha-cholesta-8,24-dien-3beta-ol; 3beta-Hydroxy-4beta,14alpha-dimethyl-9beta,19-cyclo-5alpha-ergost-24(24(1))-en-4alpha-carboxylate; 3beta-Hydroxyergosta-7,24(24(1))-dien-4alpha-carboxylate; 4alpha-Carboxy-stigmasta-7,24(24(1))-dien-3beta-ol; Cycloeucalenone; Episterone; Avenastenone; Zymosterone

Modules complete in this genome:
  Cholecalciferol biosynthesis (M00103)
  Cholesterol biosynthesis, FPP => cholesterol (M00101)

Related pathways:
  Primary bile acid biosynthesis; Steroid hormone biosynthesis; Terpenoid backbone biosynthesis
